AMP biosynthesis via salvage pathway in Penelope pileata

Class: Purine metabolism. Proteins placed by automatic annotation (unreviewed entries).

Sub-pathway: AMP from adenine
Step 1 of 1: adenine phosphoribosyltransferase (EC 2.4.2.7). Genes: Aprt (PENPIL_R02699, A0A851P2A2)
  AMP + diphosphate = 5-phospho-alpha-D-ribose 1-diphosphate + adenine [RHEA:16609]

Sub-pathway: AMP from adenosine
Step 1 of 1: adenosine kinase (EC 2.7.1.20). Genes: Adk (PENPIL_R05468, A0A851NAR2)
  adenosine + ATP = AMP + ADP + H(+) [RHEA:20824]
